# Salmonella enterica subsp. enterica serovar Anatum str. USDA-ARS-USMARC-1676

Carbohydrate-active enzymes of this genome, by CAZy family (locus or protein name [GenBank protein]).
Taxonomy ID: 1454587
Lineage: cellular organisms; Bacteria; Pseudomonadati; Pseudomonadota; Gammaproteobacteria; Enterobacterales; Enterobacteriaceae; Salmonella; Salmonella enterica; Salmonella enterica subsp. enterica; Salmonella enterica subsp. enterica serovar Anatum
Glycoside Hydrolases (GH) in 47 proteins; GlycosylTransferases (GT) in 44 proteins; Carbohydrate Esterases (CE) in 3 proteins; Carbohydrate-Binding Modules (CBM) in 12 proteins

GH1
  AW52_04130 [AMY73265.1]
  AW52_00520 [AMY72590.1]
GH3
  AW52_07940 [AMY73987.1]
  AW52_12915 [AMY74912.1]
GH4
  AW52_20175 [AMY76274.1]
  AW52_12340 [AMY74805.1]
GH8
  AW52_01345 [AMY76706.1]
GH13
  AW52_19445 [AMY76136.1]
  AW52_11110 [AMY74575.1]
  AW52_01105 (MalS) [AMY72704.1]
  AW52_09035 [AMY74194.1]
GH18+CBM5
  AW52_18600 [AMY75978.1]
GH19
  AW52_09500 (fragment) [AMY74280.1]
GH19+CBM73
  AW52_17500 [AMY75766.1]
GH23
  AW52_18780 [AMY76014.1]
  AW52_05980 [AMY73613.1]
  AW52_05020 [AMY73438.1]
  AW52_09880 (EmtA) [AMY74346.1]
  AW52_03820 (MltC) [AMY73207.1]
  AW52_20865 [AMY76409.1]
GH23+CBM50+CBM50
  AW52_17365 (MltD) [AMY75745.1]
GH24
  AW52_01405 (fragment) [AMY72755.1]
GH31
  AW52_00675 [AMY72620.1]
  AW52_21825 [AMY76585.1]
  AW52_18480 [AMY75955.1]
GH33
  AW52_12670 [AMY74868.1]
GH37
  AW52_09895 (TreA) [AMY74349.1]
  AW52_01415 (TreF) [AMY72757.1]
GH43
  AW52_17930 [AMY75849.1]
GH73
  AW52_01115 [AMY76705.1]
  AW52_13055 (FlgJ) [AMY74939.1]
GH77
  AW52_01825 (MalQ) [AMY72835.1]
GH102
  AW52_04455 (MltA) [AMY73326.1]
GH103
  AW52_05255 [AMY73484.1]
GH104
  AW52_20620 [AMY76362.1]
GH105
  AW52_09290 [AMY74241.1]
GH108
  AW52_18610 [AMY75980.1]
GH127
  AW52_01030 [AMY72689.1]
GH186
  AW52_13215 (MdoG) [AMY74970.1]
  AW52_10790 (MdoD) [AMY74515.1]
GHnc
  AW52_00390 [AMY72565.1]
  AW52_12965 [AMY74921.1]
GT1
  AW52_05560 [AMY73538.1]
GT2
  AW52_15070 [AMY75315.1]
  AW52_08215 [AMY74040.1]
  AW52_08340 [AMY74064.1]
  AW52_08235 [AMY74044.1]
  AW52_20930 [AMY76422.1]
  AW52_07335 [AMY73872.1]
  AW52_13210 [AMY74969.1]
  AW52_15050 [AMY75311.1]
  AW52_00890 [AMY72661.1]
GT4
  AW52_00830 [AMY72649.1]
  AW52_08290 [AMY74055.1]
  AW52_08260 [AMY74049.1]
  AW52_15065 [AMY75314.1]
  AW52_00815 [AMY72646.1]
  AW52_00855 [AMY72654.1]
  AW52_08225 [AMY74042.1]
  AW52_08335 [AMY74063.1]
GT5
  AW52_01750 (GlgA) [AMY72821.1]
GT8
  AW52_00840 [AMY72651.1]
  AW52_00825 [AMY72648.1]
  AW52_00835 [AMY72650.1]
GT9
  AW52_00810 [AMY72645.1]
  AW52_00865 [AMY72656.1]
  AW52_00870 [AMY72657.1]
GT19
  AW52_17520 (LpxB) [AMY75770.1]
GT20
  AW52_09205 [AMY74224.1]
GT26
  AW52_22235 [AMY76653.1]
GT28
  AW52_18035 (MurG) [AMY75870.1]
GT30
  AW52_00805 [AMY72644.1]
GT35
  AW52_01755 [AMY72822.1]
  AW52_01820 [AMY72834.1]
GT51
  AW52_02765 (MtgA) [AMY73011.1]
  AW52_01925 (MrcA) [AMY72854.1]
  AW52_17715 (MrcB) [AMY75808.1]
  AW52_06160 [AMY73648.1]
GT56
  AW52_22245 [AMY76655.1]
GT73
  AW52_00850 [AMY72653.1]
GT83
  AW52_07320 (ArnT) [AMY73869.1]
GT119
  AW52_18040 [AMY75871.1]
  AW52_15485 [AMY75386.1]
GT120
  AW52_22240 [AMY76654.1]
GT121
  AW52_00860 [AMY72655.1]
GTnc
  AW52_15045 [AMY75310.1]
CE8
  AW52_14730 [AMY75259.1]
CE9
  AW52_15260 (NagA) [AMY75351.1]
CE11
  AW52_18005 (LpxC) [AMY75864.1]
CBM34+GH13
  AW52_16625 [AMY75608.1]
CBM48+GH13
  AW52_11105 [AMY74574.1]
  AW52_11115 [AMY74576.1]
  AW52_01735 [AMY72818.1]
  AW52_01740 [AMY72819.1]
CBM50
  AW52_05445 [AMY73516.1]
  AW52_09395 [AMY74262.1]
  AW52_04200 [AMY76731.1]
  AW52_04770 (NlpD) [AMY73388.1]